Organism: Salegentibacter salegens. Proteins placed by automatic annotation (unreviewed entries).

Member: D-alanine--D-alanine ligase (EC 6.3.2.4). Genes: ddl (SAMN05878281_1406, A0A1M7KGG3)
  2 D-alanine + ATP = D-alanyl-D-alanine + ADP + phosphate + H(+) [RHEA:11224]
Member: UDP-N-acetylmuramate dehydrogenase (EC 1.3.1.98). Genes: murB (SAMN05878281_3456, A0A1M7NVI1)
  UDP-N-acetyl-alpha-D-muramate + NADP(+) = UDP-N-acetyl-3-O-(1-carboxyvinyl)-alpha-D-glucosamine + NADPH + H(+) [RHEA:12248]
Member: glutamate racemase (EC 5.1.1.3). Genes: murI (SAMN05878281_2755, A0A1M7MXY9)
  L-glutamate = D-glutamate [RHEA:12813]
Member: UDP-N-acetylmuramoyl-L-alanine--D-glutamate ligase (EC 6.3.2.9). Genes: murD (SAMN05878281_0371, A0A1M7I2M2)
  UDP-N-acetyl-alpha-D-muramoyl-L-alanine + D-glutamate + ATP = UDP-N-acetyl-alpha-D-muramoyl-L-alanyl-D-glutamate + ADP + phosphate + H(+) [RHEA:16429]
Member: UDP-N-acetylglucosamine 1-carboxyvinyltransferase (EC 2.5.1.7). Genes: murA (SAMN05878281_0662, A0A1M7IRH8)
  phosphoenolpyruvate + UDP-N-acetyl-alpha-D-glucosamine = UDP-N-acetyl-3-O-(1-carboxyvinyl)-alpha-D-glucosamine + phosphate [RHEA:18681]
Member: UDP-N-acetylmuramate--L-alanine ligase (EC 6.3.2.8). Genes: murC (SAMN05878281_0374, A0A1M7I1Z1)
  UDP-N-acetyl-alpha-D-muramate + L-alanine + ATP = UDP-N-acetyl-alpha-D-muramoyl-L-alanine + ADP + phosphate + H(+) [RHEA:23372]
Member: UDP-N-acetylmuramoyl-L-alanyl-D-glutamate--2,6-diaminopimelate ligase (EC 6.3.2.13). Genes: murE (SAMN05878281_0369, A0A1M7I2H0)
  UDP-N-acetyl-alpha-D-muramoyl-L-alanyl-D-glutamate + meso-2,6-diaminopimelate + ATP = UDP-N-acetyl-alpha-D-muramoyl-L-alanyl-gamma-D-glutamyl-meso-2,6-diaminopimelate + ADP + phosphate + H(+) [RHEA:23676]
Member: peptidoglycan glycosyltransferase (EC 2.4.99.28). Genes: mtgA (SAMN05878281_2480, A0A1M7MI29)
  [GlcNAc-(1->4)-Mur2Ac(oyl-L-Ala-gamma-D-Glu-L-Lys-D-Ala-D-Ala)](n)-di-trans,octa-cis-undecaprenyl diphosphate + beta-D-GlcNAc-(1->4)-Mur2Ac(oyl-L-Ala-gamma-D-Glu-L-Lys-D-Ala-D-Ala)-di-trans,octa-cis-undecaprenyl diphosphate = [GlcNAc-(1->4)-Mur2Ac(oyl-L-Ala-gamma-D-Glu-L-Lys-D-Ala-D-Ala)](n+1)-di-trans,octa-cis-undecaprenyl diphosphate + di-trans,octa-cis-undecaprenyl diphosphate + H(+) [RHEA:23708]
Member: UDP-N-acetylmuramoyl-tripeptide--D-alanyl-D-alanine ligase (EC 6.3.2.10). Genes: murF (SAMN05878281_0257, A0A1M7HS65)
  D-alanyl-D-alanine + UDP-N-acetyl-alpha-D-muramoyl-L-alanyl-gamma-D-glutamyl-meso-2,6-diaminopimelate + ATP = UDP-N-acetyl-alpha-D-muramoyl-L-alanyl-gamma-D-glutamyl-meso-2,6-diaminopimeloyl-D-alanyl-D-alanine + ADP + phosphate + H(+) [RHEA:28374]
Member: phospho-N-acetylmuramoyl-pentapeptide-transferase (EC 2.7.8.13). Genes: mraY (SAMN05878281_0370, A0A1M7I250)
  UDP-N-acetyl-alpha-D-muramoyl-L-alanyl-gamma-D-glutamyl-meso-2,6-diaminopimeloyl-D-alanyl-D-alanine + di-trans,octa-cis-undecaprenyl phosphate = di-trans,octa-cis-undecaprenyl diphospho-N-acetyl-alpha-D-muramoyl-L-alanyl-D-glutamyl-meso-2,6-diaminopimeloyl-D-alanyl-D-alanine + UMP [RHEA:28386]
Member: undecaprenyldiphospho-muramoylpentapeptide beta-N-acetylglucosaminyltransferase (EC 2.4.1.227). Genes: murG (SAMN05878281_0373, A0A1M7I1U9)
  di-trans,octa-cis-undecaprenyl diphospho-N-acetyl-alpha-D-muramoyl-L-alanyl-D-glutamyl-meso-2,6-diaminopimeloyl-D-alanyl-D-alanine + UDP-N-acetyl-alpha-D-glucosamine = di-trans,octa-cis-undecaprenyl diphospho-[N-acetyl-alpha-D-glucosaminyl-(1->4)]-N-acetyl-alpha-D-muramoyl-L-alanyl-D-glutamyl-meso-2,6-diaminopimeloyl-D-alanyl-D-alanine + UDP + H(+) [RHEA:31227]
Other members. Genes: SAMN05878281_1395 (A0A1M7KGG8), SAMN05878281_1661 (A0A1M7KYP1)

Pathway: peptidoglycan biosynthesis (cell wall biogenesis) in Salegentibacter salegens.
